Chorismate biosynthesis in Paenilisteria rocourtiae

Class: Metabolic intermediate biosynthesis. Proteins placed by automatic annotation (unreviewed entries).

Sub-pathway: chorismate from D-erythrose 4-phosphate and phosphoenolpyruvate
Step 2 of 7: 3-dehydroquinate synthase (EC 4.2.3.4). Genes: aroB (DFP96_101251, A0A4R6ZS03)
  7-phospho-2-dehydro-3-deoxy-D-arabino-heptonate = 3-dehydroquinate + phosphate [RHEA:21968]
Step 3 of 7: 3-dehydroquinate dehydratase (EC 4.2.1.10). Genes: aroD (DFP96_10976, A0A4R6ZIM5)
  3-dehydroquinate = 3-dehydroshikimate + H2O [RHEA:21096]
Step 4 of 7: shikimate dehydrogenase (NADP(+)) (EC 1.1.1.25). Genes: aroE (DFP96_104236, A0A4R6ZMT0)
  shikimate + NADP(+) = 3-dehydroshikimate + NADPH + H(+) [RHEA:17737]
Step 4 of 7: shikimate dehydrogenase (NADP(+)) (EC 1.1.1.25); quinate/shikimate dehydrogenase [NAD(P)(+)] (EC 1.1.1.282); quinate/shikimate dehydrogenase (NAD(+)) (EC 1.1.1.24). Genes: aroE (DFP96_10975, A0A4V6PYL6)
  shikimate + NADP(+) = 3-dehydroshikimate + NADPH + H(+) [RHEA:17737]
  L-quinate + NAD(+) = 3-dehydroquinate + NADH + H(+) [RHEA:22364]
  shikimate + NAD(+) = 3-dehydroshikimate + NADH + H(+) [RHEA:17741]
Step 5 of 7: shikimate kinase (EC 2.7.1.71). Genes: aroK (DFP96_103158, A0A4R6ZNI2)
  shikimate + ATP = 3-phosphoshikimate + ADP + H(+) [RHEA:13121]
Step 6 of 7: 3-phosphoshikimate 1-carboxyvinyltransferase (EC 2.5.1.19). Genes: aroA (DFP96_101247, A0A4R6ZSU2)
  3-phosphoshikimate + phosphoenolpyruvate = 5-O-(1-carboxyvinyl)-3-phosphoshikimate + phosphate [RHEA:21256]
Step 7 of 7: chorismate synthase (EC 4.2.3.5). Genes: aroC (DFP96_101252, A0A4R6ZT07)
  5-O-(1-carboxyvinyl)-3-phosphoshikimate = chorismate + phosphate [RHEA:21020]
